D-Amino acid metabolism - Lacticaseibacillus pabuli
KEGG pathway lpab00470
Organism: Lacticaseibacillus pabuli (Prokaryotes > Bacteria > Bacilli > Lacticaseibacillus)
Genes are placed on KEGG's reference pathway by orthology. The organism may not use every step.
Only part of this genome's gene assignments is listed here.
Class: Metabolism > Metabolism of other amino acids

Reactions:
- L-Alanine <=> D-Alanine (R00401, EC 5.1.1.1). Catalysed by alanine racemase: alr (PQ472_02015), alr (PQ472_11405).
- D-Alanine => O-D-Alanyl-poly(ribitol phosphate). ATP + D-Alanine + Poly(ribitol phosphate) <=> AMP + Diphosphate + O-D-Alanyl-poly(ribitol phosphate) (R02718, EC 6.1.1.13). Catalysed by D-alanine--poly(phosphoribitol) ligase subunit 1: dltA (PQ472_01570); D-alanine--poly(phosphoribitol) ligase subunit 2: dltC (PQ472_01560).
- D-Glutamine => D-Glutamate. D-Glutamine + H2O <=> D-Glutamate + Ammonia (R01579, EC 3.5.1.2). Catalysed by phosphoribosylformylglycinamidine synthase subunit PurQ / glutaminase: purQ (PQ472_10625).
- D-Glutamate => UDP-N-acetylmuramoyl-L-alanyl-D-glutamate. ATP + UDP-N-acetylmuramoyl-L-alanine + D-Glutamate <=> ADP + Orthophosphate + UDP-N-acetylmuramoyl-L-alanyl-D-glutamate (R02783, EC 6.3.2.9). Catalysed by UDP-N-acetylmuramoylalanine--D-glutamate ligase: murD (PQ472_06975).
- meso-2,6-Diaminoheptanedioate => L-Lysine. meso-2,6-Diaminoheptanedioate <=> L-Lysine + CO2 (R00451, EC 4.1.1.20). Catalysed by diaminopimelate decarboxylase: lysA (PQ472_11400).
